A KEGG organism pathway
Organism: Bacillus paranthracis (Prokaryotes > Bacteria > Bacilli > Bacillus)
Derived from the reference map by orthology, which does not show that the pathway is active here.

Reaction sequence 1
Step 1: L-Aspartate => 4-Phospho-L-aspartate. ATP + L-Aspartate <=> ADP + 4-Phospho-L-aspartate (R00480, EC 2.7.2.4). Catalysed by aspartate kinase: NLJ82_09060, dapG (NLJ82_18285).
Step 2: 4-Phospho-L-aspartate => L-Aspartate 4-semialdehyde. L-Aspartate 4-semialdehyde + Orthophosphate + NADP+ <=> 4-Phospho-L-aspartate + NADPH + H+ (R02291, EC 1.2.1.11). Catalysed by aspartate-semialdehyde dehydrogenase: NLJ82_11705, asd (NLJ82_18290).
Step 3: L-Aspartate 4-semialdehyde => (2S,4S)-4-Hydroxy-2,3,4,5-tetrahydrodipicolinate. L-Aspartate 4-semialdehyde + Pyruvate <=> (2S,4S)-4-Hydroxy-2,3,4,5-tetrahydrodipicolinate + H2O (R10147, EC 4.3.3.7). Catalysed by 4-hydroxy-tetrahydrodipicolinate synthase: dapA (NLJ82_13325), dapA (NLJ82_18280).
Step 4: (2S,4S)-4-Hydroxy-2,3,4,5-tetrahydrodipicolinate => 2,3,4,5-Tetrahydrodipicolinate. 2,3,4,5-Tetrahydrodipicolinate + NAD+ + H2O <=> (2S,4S)-4-Hydroxy-2,3,4,5-tetrahydrodipicolinate + NADH + H+ (R04198, EC 1.17.1.8). Catalysed by 4-hydroxy-tetrahydrodipicolinate reductase: dapB (NLJ82_07935). Alternatively: 2,3,4,5-Tetrahydrodipicolinate + NADP+ + H2O <=> (2S,4S)-4-Hydroxy-2,3,4,5-tetrahydrodipicolinate + NADPH + H+ (R04199, EC 1.17.1.8). Catalysed by 4-hydroxy-tetrahydrodipicolinate reductase: dapB.
Step 5: 2,3,4,5-Tetrahydrodipicolinate => N-Acetyl-L-2-amino-6-oxopimelate. 2,3,4,5-Tetrahydrodipicolinate + Acetyl-CoA + H2O <=> N-Acetyl-L-2-amino-6-oxopimelate + CoA (R04364, EC 2.3.1.89). Catalysed by tetrahydrodipicolinate N-acetyltransferase: dapD (NLJ82_19320).
Step 6: N-Acetyl-L-2-amino-6-oxopimelate => N6-Acetyl-LL-2,6-diaminoheptanedioate. N6-Acetyl-LL-2,6-diaminoheptanedioate + 2-Oxoglutarate <=> N-Acetyl-L-2-amino-6-oxopimelate + L-Glutamate (R04467, EC 2.6.1.-). Catalysed by aminotransferase: NLJ82_19470.
Step 7: N6-Acetyl-LL-2,6-diaminoheptanedioate <=> LL-2,6-Diaminoheptanedioate. N6-Acetyl-LL-2,6-diaminoheptanedioate + H2O <=> Acetate + LL-2,6-Diaminoheptanedioate (R02733, EC 3.5.1.47). Catalysed by N-acetyldiaminopimelate deacetylase: NLJ82_19315.
Step 8: LL-2,6-Diaminoheptanedioate <=> meso-2,6-Diaminoheptanedioate (R02735, EC 5.1.1.7). Catalysed by diaminopimelate epimerase: dapF (NLJ82_24245).
Step 9: meso-2,6-Diaminoheptanedioate => L-Lysine. meso-2,6-Diaminoheptanedioate <=> L-Lysine + CO2 (R00451, EC 4.1.1.20). Catalysed by diaminopimelate decarboxylase: lysA (NLJ82_07370).

Reaction sequence 2 (genes listed for only part of it)
Step 1: L-Aspartate => 4-Phospho-L-aspartate. Reaction R00480 (NLJ82_09060, dapG), as in step 1 of reaction sequence 1.
Step 2: 4-Phospho-L-aspartate => L-Aspartate 4-semialdehyde. Reaction R02291 (NLJ82_11705, asd), as in step 2 of reaction sequence 1.
Step 3: L-Aspartate 4-semialdehyde => (2S,4S)-4-Hydroxy-2,3,4,5-tetrahydrodipicolinate. Reaction R10147 (dapA), as in step 3 of reaction sequence 1.
Step 4: (2S,4S)-4-Hydroxy-2,3,4,5-tetrahydrodipicolinate => 2,3,4,5-Tetrahydrodipicolinate. Reaction R04198 (dapB), as in step 4 of reaction sequence 1. Alternatively: Reaction R04199 (dapB), as in step 4 of reaction sequence 1.
Step 5: 2,3,4,5-Tetrahydrodipicolinate => N-Succinyl-2-L-amino-6-oxoheptanedioate. Reaction R04365. No gene is listed for this step.
Step 6: N-Succinyl-2-L-amino-6-oxoheptanedioate <=> N-Succinyl-LL-2,6-diaminoheptanedioate. N-Succinyl-LL-2,6-diaminoheptanedioate + 2-Oxoglutarate <=> N-Succinyl-2-L-amino-6-oxoheptanedioate + L-Glutamate (R04475, EC 2.6.1.17). Catalysed by acetylornithine/N-succinyldiaminopimelate aminotransferase: NLJ82_14160, NLJ82_20090.
Step 7: N-Succinyl-LL-2,6-diaminoheptanedioate => LL-2,6-Diaminoheptanedioate. N-Succinyl-LL-2,6-diaminoheptanedioate + H2O <=> Succinate + LL-2,6-Diaminoheptanedioate (R02734, EC 3.5.1.18). Catalysed by succinyl-diaminopimelate desuccinylase: pepV (NLJ82_23060).
Step 8: LL-2,6-Diaminoheptanedioate <=> meso-2,6-Diaminoheptanedioate. Reaction R02735 (dapF), as in step 8 of reaction sequence 1.
Step 9: meso-2,6-Diaminoheptanedioate => L-Lysine. Reaction R00451 (lysA), as in step 9 of reaction sequence 1.

Further reactions
- 2,3,4,5-Tetrahydrodipicolinate <=> LL-2,6-Diaminoheptanedioate. LL-2,6-Diaminoheptanedioate + 2-Oxoglutarate <=> 2,3,4,5-Tetrahydrodipicolinate + L-Glutamate + H2O (R07613, EC 2.6.1.83). Catalysed by LL-diaminopimelate aminotransferase: NLJ82_13645.
- meso-2,6-Diaminoheptanedioate => UDP-N-acetylmuramoyl-L-alanyl-gamma-D-glutamyl-meso-2,6-diaminopimelate. ATP + UDP-N-acetylmuramoyl-L-alanyl-D-glutamate + meso-2,6-Diaminoheptanedioate <=> ADP + Orthophosphate + UDP-N-acetylmuramoyl-L-alanyl-gamma-D-glutamyl-meso-2,6-diaminopimelate (R02788, EC 6.3.2.13). Catalysed by UDP-N-acetylmuramoyl-L-alanyl-D-glutamate--2,6-diaminopimelate ligase: murE (NLJ82_18970).
- UDP-N-acetylmuramoyl-L-alanyl-gamma-D-glutamyl-meso-2,6-diaminopimelate => UDP-N-acetylmuramoyl-L-alanyl-D-glutamyl-6-carboxy-L-lysyl-D-alanyl-D-alanine. ATP + UDP-N-acetylmuramoyl-L-alanyl-gamma-D-glutamyl-meso-2,6-diaminopimelate + D-Alanyl-D-alanine <=> ADP + Orthophosphate + UDP-N-acetylmuramoyl-L-alanyl-D-glutamyl-6-carboxy-L-lysyl-D-alanyl-D-alanine (R04617, EC 6.3.2.10). Catalysed by UDP-N-acetylmuramoyl-tripeptide--D-alanyl-D-alanine ligase: NLJ82_10700, murF (NLJ82_01375).
- L-Homoserine <=> L-Aspartate 4-semialdehyde. L-Homoserine + NAD+ <=> L-Aspartate 4-semialdehyde + NADH + H+ (R01773, EC 1.1.1.3). Catalysed by homoserine dehydrogenase: NLJ82_09735, NLJ82_12365, NLJ82_26660.
- L-Homoserine <=> L-Aspartate 4-semialdehyde. L-Homoserine + NADP+ <=> L-Aspartate 4-semialdehyde + NADPH + H+ (R01775, EC 1.1.1.3). Catalysed by homoserine dehydrogenase: NLJ82_09735, NLJ82_12365, NLJ82_26660.

Compounds on the reference map, across all species
Acetyl-CoA; 2-Oxoglutarate; L-Lysine; L-Aspartate; L-Homoserine; 2-Oxoadipate; L-Aspartate 4-semialdehyde; N6-(L-1,3-Dicarboxypropyl)-L-lysine; LL-2,6-Diaminoheptanedioate; meso-2,6-Diaminoheptanedioate; L-2-Aminoadipate; (R)-2-Hydroxybutane-1,2,4-tricarboxylate; 4-Phospho-L-aspartate; L-2-Amino-6-oxoheptanedioate; 2,3,4,5-Tetrahydrodipicolinate; (Z)-But-1-ene-1,2,4-tricarboxylate; L-2-Aminoadipate 6-semialdehyde; N6-Acetyl-LL-2,6-diaminoheptanedioate; N-Succinyl-LL-2,6-diaminoheptanedioate; N-Succinyl-2-L-amino-6-oxoheptanedioate; UDP-N-acetylmuramoyl-L-alanyl-gamma-D-glutamyl-meso-2,6-diaminopimelate; UDP-N-acetylmuramoyl-L-alanyl-D-glutamyl-6-carboxy-L-lysyl-D-alanyl-D-alanine; alpha-Aminoadipoyl-S-acyl enzyme; N-Acetyl-L-2-amino-6-oxopimelate; L-2-Aminoadipate adenylate; Homoisocitrate; L-Pyrrolysine; LysW-gamma-L-alpha-aminoadipate; LysW-gamma-L-alpha-aminoadipyl 6-phosphate; LysW-gamma-L-alpha-aminoadipate 6-semialdehyde; LysW-gamma-L-lysine; (2S,4S)-4-Hydroxy-2,3,4,5-tetrahydrodipicolinate; (2R,3R)-3-Methylornithine; (2R,3R)-3-Methylornithinyl-N6-lysine; (2R,3R)-3-Methylglutamyl-5-semialdehyde-N6-lysine

This pathway is Lysine biosynthesis - Bacillus paranthracis.
KEGG pathway bpan00300
Class: Metabolism > Amino acid metabolism

Modules complete in this genome
- Lysine biosynthesis, DAP aminotransferase pathway, aspartate => lysine (M00527)
- Lysine biosynthesis, acetyl-DAP pathway, aspartate => lysine (M00525)

Related pathways
- Glycolysis / Gluconeogenesis; Citrate cycle (TCA cycle); Alanine, aspartate and glutamate metabolism; Glycine, serine and threonine metabolism; Lysine degradation; Peptidoglycan biosynthesis; Pyruvate metabolism
